Polypeptide chain elongation in Ligilactobacillus ceti DSM 22408

Class: Protein biosynthesis. Proteins placed by automatic annotation (unreviewed entries).

Other members. Genes: efp (IV53_GL000631, A0A0R2KPV2)
